One subsystem of EMBL GEMs Pedobacter heparinus DSM 2366, a genome-scale metabolic model of Pedobacter heparinus DSM 2366: 5 reactions and 4 genes.
The model file names no subsystems; reactions are grouped by the subsystem or pathway that their identifiers have in BiGG, VMH, KEGG or MetaCyc, so a group may be only a fragment of its pathway.

- DCMP + H+ + H2O ⇌ DUMP + Ammonium in the cytosol. DCMP deaminase (EC 3.5.4.12), encoded by WP_036675538.1.
- CTP + H+ + H2O → Ammonium + UTP in the cytosol. DCTP deaminase (EC 3.5.4.13), encoded by WP_036675075.1.
- Cytidine + ITP → CMP + H+ + IDP in the cytosol. ITP:cytidine 5'-phosphotransferase (EC 2.7.1.48), encoded by WP_015808724.1.
- H+ + IDP + Phosphoenolpyruvate → ITP + Pyruvate in the cytosol. Pyruvate kinase(5) (EC 2.7.1.40), encoded by WP_015809989.1.
- ITP + Uridine → H+ + IDP + UMP in the cytosol. Uridine kinase (ITP:Uridine) (EC 2.7.1.48), encoded by WP_015808724.1.

Subsystem: Pyrimidine metabolism